Propanoyl-CoA Degradation (SMP0477771, PW499379)

Organism: Bacteroides sp. D1
Category: Metabolite Pathway / Metabolic
Propagated by homology from SMP0002069

Description
The degradation of propanoyl-CoA starts with propanoyl-CoA undergoing a decarboxylase reaction by reacting with hydrogen carbonate and ATP resulting in the release of a phosphate, an ADP, a hydrogen ion and an S-methylmalonyl-CoA. This compound in turn reacts through an epimerase reaction resulting in the release of a R-methylmalonyl-CoA. This compound in turn can undergo a reversible reaction through a methylmalonyl-CoA mutase resulting in the release of a succinyl-CoA. This compound can be converted back to R-methylmalonyl-CoA through a methylmalonyl-CoA mutase. Methylmalonyl-CoA can then be converted into propanoyl-CoA through a methylmalonyl CoA decarboxylase . This compound in turn reacts with a succinate through a propionyl-CoA succinate CoA transferase resulting in the release of a propanoate and a succinyl-CoA.

Compounds and other labels in the diagram
Adenosine diphosphate; Adenosine triphosphate; Adenosylcobalamin; Carbon dioxide; Hydrogen carbonate; Hydrogen Ion; Phosphate; Propionic acid; Propionyl-CoA; R-Methylmalonyl-CoA; S-Methylmalonyl-CoA; Succinic acid; Succinyl-CoA